Flagellar assembly - Streptococcus uberis
KEGG pathway sub02040
Organism: Streptococcus uberis (Prokaryotes > Bacteria > Bacilli > Streptococcus)
The steps and any description are KEGG's general ones. This genome's genes are matched to them by orthology.
Class: Cellular Processes > Cell motility

Genes
- SUB0365: extracellular solute-binding protein [K02424]
- SUB1019: extracellular solute-binding protein [K02424]
- SUB1416: extracellular solute-binding protein [K02424]
- rpoD (SUB0692): RNA polymerase sigma factor RpoD [K03086]
